# RNA processing > pre-RNA splicing > U2-type-intron-specific major spliceosome > U5 small nuclear ribonucleoprotein particle (snRNP) > protein factor (PRPF6/PRP1/STA1)

Organism: Manihot esculenta
Source: MapMan bin assignment (MapMan store resource 540)

Genes assigned to this bin (1):
- LOC110630036 (protein STABILIZED1)

Identifier: 16.1.1.4.5
Parent bin: RNA processing > pre-RNA splicing > U2-type-intron-specific major spliceosome > U5 small nuclear ribonucleoprotein particle (snRNP)
